Pathway: Quorum sensing - Tianxiuia mixotrophica
KEGG pathway tmix02024
Organism: Tianxiuia mixotrophica (Prokaryotes > Bacteria > Clostridia > Tianxiuia)
The steps and any description are KEGG's general ones. This genome's genes are matched to them by orthology.
Only part of this genome's gene assignments is listed here.
Class: Cellular Processes > Cellular community - prokaryotes

## Genes
- secG (ACQ4KW_06440): preprotein translocase subunit SecG [K03075]
